A KEGG organism pathway
Organism: Roseomonas sp. FDAARGOS_362 (Prokaryotes > Bacteria > Alphaproteobacteria > Roseomonas)
Projected from a reference pathway through KEGG orthologs, so not all of it need apply to this organism.

## Interactions and regulation (reference wiring, genes placed by orthology)
  Key: -> activation, -| inhibition, => induced expression, =| repressed expression, --- binding, -+- dissociation, ..> indirect effect, -/- lost interaction, ... state change.
  CTJ15_03100 [prtC] group (CTJ15_03100 [prtC], CTJ15_03650 [prtC], CTJ15_00630 [prtC], CTJ15_08875 [prtC], CTJ15_11610 [prtC]) -| LL-37
  CTJ15_06370 [acrA] --- CTJ15_06365 [acrB]
  the complex of CTJ15_06370 [acrA] + CTJ15_06365 [acrB] --- CTJ15_09135 [tolC]
  CTJ15_07070 [lpxA] -> KDO2-lipid A

## Genes
  CTJ15_03100: hypothetical protein [K01406; EC 3.4.24.40]
  CTJ15_03650: hypothetical protein [K01406; EC 3.4.24.40]
  CTJ15_00630: hypothetical protein [K01406; EC 3.4.24.40]
  CTJ15_08875: protease [K01406; EC 3.4.24.40]
  CTJ15_11610: hypothetical protein [K01406; EC 3.4.24.40]
  CTJ15_13240: cell wall hydrolase [K01448; EC 3.5.1.28]
  CTJ15_14975: endopeptidase [K04771; EC 3.4.21.107]
  CTJ15_05790: endopeptidase [K04771; EC 3.4.21.107]
  CTJ15_04740: serine protease [K04771; EC 3.4.21.107]
  CTJ15_17950: serine protease [K04771; EC 3.4.21.107]
  CTJ15_09590: hypothetical protein [K04771; EC 3.4.21.107]
  CTJ15_06370: efflux transporter periplasmic adaptor subunit [K03585]
  CTJ15_06365: hydrophobe/amphiphile efflux-1 family RND transporter [K18138]
  CTJ15_09135: secretion protein [K12340]
  CTJ15_07070: acyl-ACP--UDP-N-acetylglucosamine O-acyltransferase [K00677; EC 2.3.1.129]
  CTJ15_05935: lysylphosphatidylglycerol synthetase family protein [K14205; EC 2.3.2.3]
  CTJ15_06260: hypothetical protein [K14205; EC 2.3.2.3]

Name of this pathway: Cationic antimicrobial peptide (CAMP) resistance - Roseomonas sp. FDAARGOS_362
KEGG pathway ros01503
Class: Human Diseases > Drug resistance: antimicrobial
